# Protein biosynthesis > aminoacyl-tRNA synthetase activities > glutamine-tRNA ligase

Organism: Oryza alta
Source: MapMan bin assignment (PLAZA 5.0)

Genes assigned to this bin (4):
GWHGAZTO033063 GWHGAZTO040887 GWHGAZTO053573 GWHGAZTO082090

Identifier: 17.2.6
Parent bin: Protein biosynthesis > aminoacyl-tRNA synthetase activities
